Tetrahydrofolylpolyglutamate biosynthesis in Mola mola

Class: Cofactor biosynthesis. Proteins placed by automatic annotation (unreviewed entries).

Member: tetrahydrofolate synthase (EC 6.3.2.17). Genes: ENSMMOG00000011818.1 (A0A3Q3WKL7)
  (6S)-5,6,7,8-tetrahydrofolyl-(gamma-L-Glu)(n) + L-glutamate + ATP = (6S)-5,6,7,8-tetrahydrofolyl-(gamma-L-Glu)(n+1) + ADP + phosphate + H(+) [RHEA:10580]
